L-lysine biosynthesis via DAP pathway in Nitrosotalea devaniterrae

Class: Amino-acid biosynthesis. Proteins placed by automatic annotation (unreviewed entries).

Sub-pathway: (S)-tetrahydrodipicolinate from L-aspartate
Step 1 of 4: aspartate kinase (EC 2.7.2.4). Genes: NDEV_2084 (A0A128A660)
  L-aspartate + ATP = 4-phospho-L-aspartate + ADP [RHEA:23776]

Not placed at a step:
Other members. Genes: asd (NDEV_1953, A0A128A5T3)
